Pathway: Base excision repair - Battus philenor (pipe-vine swallowtail)
KEGG pathway bphi03410
Organism: Battus philenor (pipe-vine swallowtail) (Eukaryotes > Animals > Insects > Lepidoptera)
The steps and any description are KEGG's general ones. This genome's genes are matched to them by orthology.
Class: Genetic Information Processing > Replication and repair

Base excision repair (BER) is the predominant DNA damage repair pathway for the processing of small base lesions, derived from oxidation and alkylation damages. BER is normally defined as DNA repair initiated by lesion-specific DNA glycosylases and completed by either of the two sub-pathways: short-patch BER where only one nucleotide is replaced and long-patch BER where 2-13 nucleotides are replaced. Each sub-pathway of BER relies on the formation of protein complexes that assemble at the site of the DNA lesion and facilitate repair in a coordinated fashion. This process of complex formation appears to provide an increase in specificity and efficiency to the BER pathway, thereby facilitating the maintenance of genome integrity by preventing the accumulation of highly toxic repair intermediates.

## Genes
* Ogg1 (137924156): (RefSeq) N-glycosylase/DNA lyase [K03660; EC 3.2.2.-, 4.2.99.18]
* Smug (137919936): (RefSeq) single-strand selective monofunctional uracil DNA glycosylase [K10800; EC 3.2.2.-]
* 137924174: methyl-CpG-binding domain protein 4-like [K10801; EC 3.2.2.-]
* Tdg (137925295): (RefSeq) uncharacterized protein Tdg isoform X1 [K20813; EC 3.2.2.29]
* 137928801: DNA-(apurinic or apyrimidinic site) endonuclease-like [K10771; EC 3.1.11.2]
* PNKP (137933331): (RefSeq) uncharacterized protein F21D5.5 [K08073; EC 3.1.3.32, 2.7.1.78]
* gkt (137926149): (RefSeq) probable tyrosyl-DNA phosphodiesterase isoform X1 [K10862; EC 3.1.4.-]
* Dsp1 (137929033): (RefSeq) high mobility group protein DSP1 isoform X1 [K10802]
* Parp1 (137930968): poly [ADP-ribose] polymerase-like [K24070; EC 2.4.2.30]
* 137932797: poly [ADP-ribose] polymerase-like [K24070; EC 2.4.2.30]
* 137932820: poly [ADP-ribose] polymerase-like [K24070; EC 2.4.2.30]
* 137929363: uncharacterized protein isoform X1 [K07759; EC 3.2.1.143]
* Parg (137932761): poly(ADP-ribose) glycohydrolase-like [K07759; EC 3.2.1.143]
* Aptx (137919222): (RefSeq) aprataxin [K10863; EC 3.6.1.70, 3.6.1.71, 3.6.1.72]
* XRCC1 (137929927): DNA repair protein XRCC1-like isoform X1 [K10803]
* tam (137923614): (RefSeq) DNA polymerase subunit gamma-1, mitochondrial [K02332; EC 2.7.7.7]
* DNApol-gamma35 (137931986): (RefSeq) DNA polymerase subunit gamma-2, mitochondrial [K02333]
* DNAlig3 (137922821): (RefSeq) DNA ligase 3 [K10776; EC 6.5.1.1]
* PolD1 (137930684): (RefSeq) DNA polymerase delta catalytic subunit [K02327; EC 2.7.7.7]
* PolD2 (137919324): (RefSeq) DNA polymerase delta subunit 2 isoform X1 [K02328]
* 137926185: DNA polymerase delta subunit 3-like [K03504]
* DNApol-epsilon255 (137919758): (RefSeq) DNA polymerase epsilon catalytic subunit 1 [K02324; EC 2.7.7.7]
* DNApol-epsilon58 (137924625): (RefSeq) DNA polymerase epsilon subunit 2 [K02325; EC 2.7.7.7]
* Chrac-14 (137924997): (RefSeq) DNA polymerase epsilon subunit 3 [K02326; EC 2.7.7.7]
* PolE4 (137931139): DNA polymerase epsilon subunit 4-like [K03506; EC 2.7.7.7]
* Pcna (137930944): proliferating cell nuclear antigen [K04802]
* Gnf1 (137929352): (RefSeq) replication factor [K10754]
